L-tryptophan biosynthesis in Actinoplanes derwentensis

Class: Amino-acid biosynthesis. Proteins placed by automatic annotation (unreviewed entries).

Sub-pathway: L-tryptophan from chorismate
Step 1 of 5: anthranilate synthase (EC 4.1.3.27). Genes: trpE (SAMN04489716_5010, A0A1H2BYT6)
  chorismate + L-glutamine = anthranilate + pyruvate + L-glutamate + H(+) [RHEA:21732]
Step 2 of 5: anthranilate phosphoribosyltransferase (EC 2.4.2.18). Genes: trpD (SAMN04489716_5158, A0A1H2C237)
  N-(5-phospho-beta-D-ribosyl)anthranilate + diphosphate = 5-phospho-alpha-D-ribose 1-diphosphate + anthranilate [RHEA:11768]
Step 3 of 5: phosphoribosylanthranilate isomerase (EC 5.3.1.24). Genes: SAMN04489716_0540 (A0A1H1RB72)
  N-(5-phospho-beta-D-ribosyl)anthranilate = 1-(2-carboxyphenylamino)-1-deoxy-D-ribulose 5-phosphate [RHEA:21540]
Step 4 of 5: indole-3-glycerol-phosphate synthase (EC 4.1.1.48). Genes: SAMN04489716_0541 (A0A1H1RAX8), trpC (SAMN04489716_5006, A0A1H2BY64)
  1-(2-carboxyphenylamino)-1-deoxy-D-ribulose 5-phosphate + H(+) = (1S,2R)-1-C-(indol-3-yl)glycerol 3-phosphate + CO2 + H2O [RHEA:23476]
Step 5 of 5: tryptophan synthase (EC 4.2.1.20). Genes: SAMN04489716_0537 (A0A1H1RA56), trpA (SAMN04489716_5004, A0A1H2BXH4), trpB (SAMN04489716_5005, A0A1H2BXI0), trpB (SAMN04489716_6378, A0A1H2CPT1), trpA (SAMN04489716_6377, A0A1H2CQ19)
  (1S,2R)-1-C-(indol-3-yl)glycerol 3-phosphate + L-serine = D-glyceraldehyde 3-phosphate + L-tryptophan + H2O [RHEA:10532]
